Organism: Chlamydomonas reinhardtii. PlantSEED functional roles with their genes and reactions; genes were assigned by protein similarity to curated Arabidopsis enzymes.

Glucose-6-phosphate isomerase (EC 5.3.1.9)
  genes: Cre03.g175400.t1.2
  beta-D-Glucose 6-phosphate <=> D-fructose-6-phosphate
  alpha-D-Glucose 6-phosphate <=> beta-D-Fructose 6-phosphate
Mannose-6-phosphate isomerase (EC 5.3.1.8)
  genes: Cre02.g147650.t1.2
  D-mannose-6-phosphate <=> beta-D-Fructose 6-phosphate
Phosphomannomutase (EC 5.4.2.8)
  genes: Cre14.g626900.t1.2
  D-mannose-6-phosphate <=> D-Mannose1-phosphate
Mannose-1-phosphate guanylyltransferase (EC 2.7.7.13 )
  genes: Cre16.g672800.t1.2
  GTP + H+ + D-Mannose1-phosphate <=> PPi + GDP-mannose
Phosphoglucomutase (EC 5.4.2.2)
  genes: Cre06.g278210.t1.1
  Glucose-1-phosphate <=> alpha-D-Glucose 6-phosphate
GDP-mannose 3,5-epimerase (EC 5.1.3.18)
  genes: Cre01.g019250.t1.2
  GDP-mannose <=> GDP-L-galactose
  GDP-mannose <=> GDP-L-gulose

PlantSEED subsystem: GDP-sugars biosynthesis and interconversions.
Class: Carbohydrates
MetaCyc pathways covered: GDP-L-galactose biosynthesis; GDP-mannose biosynthesis; GDP-glucose biosynthesis; GDP-L-fucose biosynthesis II (from L-fucose); GDP-L-fucose biosynthesis I (from GDP-D-mannose)